Polycomb repressive complex - Etheostoma cragini (Arkansas darter)
KEGG pathway ecra03083
Organism: Etheostoma cragini (Arkansas darter) (Eukaryotes > Animals > Fishes > other Teleostei)
Projected from a reference pathway through KEGG orthologs, so not all of it need apply to this organism.
Class: Genetic Information Processing > Chromosome

[Genes]
* ezh1 (117957411): histone-lysine N-methyltransferase EZH1 isoform X1 [K17451; EC 2.1.1.356]
* eed (117939277): polycomb protein eed [K11462]
* 117957813: polycomb protein suz12-B-like isoform X1 [K11463]
* suz12b (117951802): polycomb protein suz12-B isoform X1 [K11463]
* 117942432: histone-binding protein RBBP7 isoform X1 [K10752]
* 117935914: histone-binding protein RBBP4 isoform X1 [K10752]
* rbbp4 (117956623): histone-binding protein RBBP4 isoform X1 [K10752]
* phf1 (117945676): PHD finger protein 1 [K11467]
* mtf2 (117954196): metal-response element-binding transcription factor 2 [K11485]
* lcor (117961889): ligand-dependent corepressor isoform X1 [K26260]
* 117949123: zinc finger protein AEBP2-like isoform X1 [K17452]
* aebp2 (117938530): zinc finger protein AEBP2 isoform X1 [K17452]
* jarid2b (117957330): protein Jumonji isoform X1 [K11478]
* bap1 (117943781): ubiquitin carboxyl-terminal hydrolase BAP1 isoform X1 [K08588; EC 3.4.19.12]
* asxl2 (117935880): putative Polycomb group protein ASXL2 isoform X1 [K11471]
* asxl1 (117948140): polycomb group protein ASXL1 isoform X1 [K11471]
* ogt.1 (117951278): O-linked N-acetylglucosamine (GlcNAc) transferase, tandem duplicate 1 isoform X1 [K09667; EC 2.4.1.255]
* hcfc1a (117942906): LOW QUALITY PROTEIN: host cell factor 1a [K14966]
* yy1a (117936064): transcriptional repressor protein YY1a [K09201]
* yy1b (117961337): transcriptional repressor protein YY1b isoform X1 [K09201]
* 117939452: methyl-CpG-binding domain protein 5-like [K23219]
* mbd6 (117947310): proline-rich protein 36 isoform X1 [K26585]
* 117936807: forkhead box protein K2 [K09404]
* 117958068: forkhead box protein K2 [K09404]
* foxk1 (117952907): forkhead box protein K1 isoform X1 [K09404]
* 117957207: E3 ubiquitin-protein ligase RING2-A-like [K10695; EC 2.3.2.27]
* rnf2 (117954631): E3 ubiquitin-protein ligase RING2 isoform X1 [K10695; EC 2.3.2.27]
* 117960230: polycomb complex protein BMI-1-like [K11460]
* bmi1a (117938317): polycomb complex protein BMI-1-A [K11459]
* cbx2 (117958189): chromobox protein homolog 2 [K11451]
* 117940816: chromobox protein homolog 2-like [K11451]
* cbx4 (117958387): E3 SUMO-protein ligase CBX4 [K11452; EC 2.3.2.-]
* 117960078: E3 SUMO-protein ligase CBX4-like [K11452; EC 2.3.2.-]
* cbx7b (117936580): chromobox protein homolog 7 [K11454]
* cbx7a (117958050): chromobox homolog 7a isoform X1 [K11454]
* cbx8b (117956322): chromobox protein homolog 8b [K11455]
* cbx8a (117957796): chromobox protein homolog 8a isoform X1 [K11455]
* 117956432: polyhomeotic-like protein 1 isoform X1 [K11456]
* phc1 (117946201): polyhomeotic-like protein 1 isoform X1 [K11456]
* phc2b (117944041): polyhomeotic-like protein 2b isoform X1 [K11457]
* phc3a (117953568): polyhomeotic-like protein 3 isoform X1 [K11458]
* 117950082: sex comb on midleg-like protein 2 isoform X1 [K11465]
* scml2 (117946326): polycomb protein SCMH1 isoform X1 [K11465]
* 117946431: polycomb protein SCMH1 isoform X1 [K11461]
* sfmbt2 (117938476): scm-like with four MBT domains protein 2 isoform X1 [K26269]
* sfmbt1 (117944103): scm-like with four MBT domains protein 1 isoform X1 [K26269]
* 117935863: ubiquitin-conjugating enzyme E2 D2-like isoform X1 [K06689; EC 2.3.2.23]
* ube2d4 (117944269): ubiquitin-conjugating enzyme E2 D4 [K06689; EC 2.3.2.23]
* ube2d1b (117936774): ubiquitin-conjugating enzyme E2 D1b [K06689; EC 2.3.2.23]
* ube2d2 (117952063): ubiquitin-conjugating enzyme E2 D2 [K06689; EC 2.3.2.23]
* 117960900: ubiquitin-conjugating enzyme E2 D4-like [K06689; EC 2.3.2.23]
* usp16 (117942557): ubiquitin carboxyl-terminal hydrolase 16 [K11844; EC 3.4.19.12]
* usp45 (117946143): ubiquitin carboxyl-terminal hydrolase 45 isoform X1 [K11844; EC 3.4.19.12]
* rybpb (117943492): RING1 and YY1-binding protein B [K11469]
* 117949460: YY1-associated factor 2-like [K11468]
* yaf2 (117938402): YY1-associated factor 2 isoform X1 [K11468]
* pcgf1 (117952135): polycomb group RING finger protein 1 isoform X1 [K11487]
* kdm2ab (117951958): lysine-specific demethylase 2A [K10276; EC 1.14.11.27]
* kdm2aa (117958690): lysine (K)-specific demethylase 2Aa isoform X1 [K10276; EC 1.14.11.27]
* kdm2bb (117959062): lysine-specific demethylase 2B isoform X1 [K10276; EC 1.14.11.27]
* bcor (117953204): BCL-6 corepressor [K23215]
* 117940385: BCL-6 corepressor-like [K23215]
* bcorl1 (117951862): BCL-6 corepressor-like protein 1 [K26199]
* skp1 (117956006): S-phase kinase-associated protein 1 [K03094]
* usp7 (117958230): ubiquitin carboxyl-terminal hydrolase 7 isoform X1 [K11838; EC 3.4.19.12]
* 117951926: polycomb group RING finger protein 3 isoform X1 [K11488]
* pcgf5a (117960320): polycomb group RING finger protein 5-A isoform X1 [K11489]
* csnk2b (117956302): casein kinase II subunit beta [K03115]
* 117946872: casein kinase II subunit beta [K03115]
* auts2a (117955949): autism susceptibility gene 2 protein [K23214]
* fbrs (117936501): autism susceptibility gene 2 protein homolog isoform X1 [K26253]
* fbrsl1 (117944197): autism susceptibility gene 2 protein isoform X1 [K26254]
* dcaf7 (117957691): DDB1- and CUL4-associated factor 7 [K11805]
* 117937319: DDB1- and CUL4-associated factor 7-like [K11805]
* tex10 (117946406): testis-expressed protein 10 homolog [K14827]
* crebbpa (117934766): CREB-binding protein isoform X1 [K04498; EC 2.3.1.48]
* ep300a (117936554): CREB-binding protein isoform X1 [K04498; EC 2.3.1.48]
* ep300b (117958044): histone acetyltransferase p300 isoform X1 [K04498; EC 2.3.1.48]
* crebbpb (117958662): CREB binding protein b isoform X1 [K04498; EC 2.3.1.48]
* pcgf6 (117959995): polycomb group RING finger protein 6 [K11470]
* e2f6 (117961016): transcription factor E2F6 [K09390]
* tfdp1a (117953369): transcription factor Dp-1a [K04683]
* 117935588: protein max-like isoform X1 [K04453]
* max (117961465): protein max isoform X1 [K04453]
* magl (117961510): MAX gene-associated protein [K23399]
* l3mbtl2 (117936562): lethal(3)malignant brain tumor-like protein 2 isoform X1 [K24387]
* l3mbtl1b (117946545): lethal(3)malignant brain tumor-like protein 4 isoform X1 [K24387]
* l3mbtl1 (117947694): lethal(3)malignant brain tumor-like protein 1 isoform X1 [K24387]
* cbx3a (117956972): chromobox protein homolog 3a isoform X1 [K11586]
* cbx3b (117946348): chromobox protein homolog 3 isoform X1 [K11586]
* wdr5 (117958930): WD repeat-containing protein 5 [K14963]
* 117935546: histone deacetylase 1 isoform X1 [K06067; EC 3.5.1.98]
* hdac1 (117956802): histone deacetylase 1 [K06067; EC 3.5.1.98]
